Organism: Punica granatum
Source: MapMan bin assignment (PLAZA 5.0)

Genes assigned to this bin (1):
- PGR042G0360

MapMan bin: RNA biosynthesis > RNA polymerase II-dependent transcription > transcription co-activation > MEDIATOR complex > regulatory kinase module > component MED12
Identifier: 15.3.4.4.4.1
Parent bin: RNA biosynthesis > RNA polymerase II-dependent transcription > transcription co-activation > MEDIATOR complex > regulatory kinase module
